TCA cycle, glyoxylate bypass in Chania multitudinisentens RB-25

Genome GCF_000520015.2 (Gammaproteobacteria); 2 of 2 orthologous groups present.

- AceA, Isocitrate lyase (COG2224; EC 4.1.3.1): Z042_RS06220 (WP_024913371.1, 435 aa)
  D-threo-isocitrate = glyoxylate + succinate
- AceB, Malate synthase (COG2225; EC 2.3.3.9): Z042_RS06215 (WP_024913372.1, 532 aa)
  glyoxylate + acetyl-CoA + H2O = (S)-malate + CoA + H(+)
